# Bacillus pumilus BIM 171

Carbohydrate-active enzymes of this genome, by CAZy family (locus or protein name [GenBank protein]).
Taxonomy ID: 1408
Lineage: cellular organisms; Bacteria; Bacillati; Bacillota; Bacilli; Caryophanales; Bacillaceae; Bacillus
Glycoside Hydrolases (GH) in 33 proteins; GlycosylTransferases (GT) in 35 proteins; Polysaccharide Lyases (PL) in 2 proteins; Carbohydrate Esterases (CE) in 10 proteins; Carbohydrate-Binding Modules (CBM) in 18 proteins

GH1
  LG951_19355 (BglA) [UDF18567.1]
  LG951_01350 [UDF16886.1]
  LG951_18825 [UDF16485.1]
  LG951_18945 [UDF16509.1]
  LG951_11035 [UDF18487.1]
  LG951_19260 [UDF16570.1]
GH3
  LG951_01015 [UDF16831.1]
GH4
  LG951_18645 (LicH) [UDF16450.1]
  LG951_09190 [UDF18344.1]
  LG951_03475 (LicH) [UDF17278.1]
GH5
  LG951_08295 [UDF18178.1]
GH9+CBM3
  LG951_08280 [UDF18175.1]
GH10
  LG951_08290 [UDF18177.1]
GH11
  LG951_09545 [UDF18481.1]
GH13
  LG951_03770 (TreC) [UDF17334.1]
GH16
  LG951_02635 [UDF17125.1]
GH23
  LG951_05920 [UDF17726.1]
  LG951_09635 [UDF14770.1]
GH28
  LG951_16180 [UDF15981.1]
GH30
  LG951_09175 [UDF18341.1]
GH32
  LG951_18415 [UDF16409.1]
GH38
  LG951_01380 (MngB) [UDF16892.1]
GH42
  LG951_19185 [UDF16555.1]
GH43+CBM6
  LG951_09180 [UDF18342.1]
GH43+CBM91
  LG951_09565 [UDF14756.1]
GH48
  LG951_08285 [UDF18176.1]
GH51
  LG951_13400 [UDF15481.1]
GH53
  LG951_19180 [UDF16554.1]
GH73
  LG951_17280 [UDF16189.1]
GH105
  LG951_14150 [UDF15627.1]
GH126
  LG951_02275 [UDF17063.1]
GH171
  LG951_01010 [UDF16830.1]
GT1
  LG951_16690 [UDF16077.1]
GT2
  LG951_04130 [UDF17403.1]
  LG951_18315 [UDF16391.1]
  LG951_18360 [UDF16399.1]
  LG951_18090 [UDF16347.1]
  LG951_03530 [UDF17288.1]
  LG951_03585 [UDF17299.1]
  LG951_02290 [UDF17066.1]
  LG951_09885 [UDF14819.1]
  LG951_16630 [UDF16067.1]
  LG951_17165 [UDF16169.1]
  LG951_17365 [UDF16206.1]
  LG951_14310 [UDF15657.1]
  LG951_16615 [UDF16064.1]
GT4
  LG951_17160 [UDF18549.1]
  LG951_16635 [UDF16068.1]
  LG951_17190 [UDF16173.1]
  LG951_16625 [UDF16066.1]
  LG951_10335 (BshA) [UDF14905.1]
GT26
  LG951_17270 [UDF16187.1]
GT28
  LG951_07565 (MurG) [UDF18036.1]
  LG951_10050 [UDF14851.1]
GT51
  LG951_17990 [UDF16327.1]
  LG951_04950 [UDF17540.1]
  LG951_15435 [UDF15845.1]
  LG951_10270 [UDF14892.1]
GT119
  LG951_18455 [UDF16416.1]
  LG951_07560 (SpovE) [UDF18035.1]
  LG951_07370 (FtsW) [UDF18002.1]
  LG951_14615 (FtsW) [UDF15693.1]
  LG951_14610 (RodA) [UDF15692.1]
GT122
  LG951_16620 [UDF16065.1]
GTnc
  LG951_03525 [UDF17287.1]
  LG951_03535 [UDF17289.1]
  LG951_18285 [UDF16385.1]
PL1
  LG951_18705 [UDF16462.1]
PL9
  LG951_18630 [UDF16447.1]
CE4
  LG951_00965 (PdaB) [UDF16826.1]
  LG951_03865 (PdaA) [UDF17351.1]
  LG951_11970 [UDF15216.1]
  LG951_12380 [UDF15291.1]
  LG951_16680 [UDF16076.1]
CE7
  LG951_01830 [UDF16978.1]
CE8
  LG951_09475 [UDF18394.1]
CE9
  LG951_16870 (NagA) [UDF16111.1]
CE12
  LG951_04000 [UDF17377.1]
CE14
  LG951_10340 (Bshb1) [UDF14906.1]
CBM50
  LG951_05300 [UDF17607.1]
  LG951_06300 [UDF17799.1]
  LG951_06980 [UDF17931.1]
  LG951_10650 [UDF14968.1]
  LG951_10615 [UDF14961.1]
  LG951_15130 [UDF15789.1]
  LG951_14735 [UDF15715.1]
  LG951_12095 [UDF15240.1]
  LG951_13095 [UDF15425.1]
  LG951_12955 (SafA) [UDF15399.1]
CBM50+CBM50
  LG951_04665 [UDF17486.1]
  LG951_09665 [UDF14776.1]
CBM50+CBM50+CBM50+CBM50
  LG951_09750 [UDF14792.1]
CBM50+CBM50+GH18
  LG951_00120 [UDF16686.1]
CBM63
  LG951_10935 [UDF18486.1]